A KEGG organism pathway
Organism: Streptomyces xiamenensis (Prokaryotes > Bacteria > Actinomycetota > Streptomyces)
Projected from a reference pathway through KEGG orthologs, so not all of it need apply to this organism.

Genes:
- SXIM_09250: ribosomal protein S1 [K02945]
- SXIM_44220: ribosomal protein S2 [K02967]
- SXIM_20810: 30S ribosomal protein S3 [K02982]
- SXIM_20600: RNA-binding S4 domain-containing protein [K02986]
- SXIM_03600: 30S ribosomal protein S4 [K02986]
- SXIM_20700: 30S ribosomal protein S5 [K02988]
- SXIM_26580: 30S ribosomal protein S6 [K02990]
- SXIM_21030: 30S ribosomal protein S7 [K02992]
- SXIM_20730: 30S ribosomal protein S8 [K02994]
- SXIM_20500: 30s ribosomal protein s9 [K02996]
- SXIM_20880: 30S ribosomal protein S10 [K02946]
- SXIM_20610: 30S ribosomal protein S11 [K02948]
- SXIM_21040: 30S ribosomal protein S12 [K02950]
- SXIM_20620: 30S ribosomal protein S13 [K02952]
- SXIM_23420: 30s ribosomal protein s14 [K02954]
- SXIM_20740: ribosomal protein S14p/S29e [K02954]
- SXIM_44930: 30S ribosomal protein S15 [K02956]
- SXIM_44070: 30S ribosomal protein S16 [K02959]
- SXIM_20780: 30S ribosomal protein S17 [K02961]
- SXIM_23470: ribosomal protein S18 [K02963]
- SXIM_26560: 30S ribosomal protein S18 [K02963]
- SXIM_20830: 30S ribosomal protein S19 [K02965]
- SXIM_15030: 30S ribosomal protein S20 [K02968]
- SXIM_21110: 50S ribosomal protein L1 [K02863]
- SXIM_20840: ribosomal protein L2 [K02886]
- SXIM_20870: 50S ribosomal protein L3 [K02906]
- SXIM_20860: 50S ribosomal protein L4 [K02926]
- SXIM_20750: ribosomal protein L5 [K02931]
- SXIM_20720: ribosomal protein L6 [K02933]
- SXIM_21080: ribosomal protein L7/L12 [K02935]
- SXIM_26550: 50S ribosomal protein L9 [K02939]
- SXIM_21090: ribosomal protein L10 [K02864]
- SXIM_21120: 50S ribosomal protein L11 [K02867]
- SXIM_20510: 50S ribosomal protein L13 [K02871]
- SXIM_20770: 50S ribosomal protein L14 [K02874]
- SXIM_20680: 50S ribosomal protein L15 [K02876]
- SXIM_20800: 50S ribosomal protein L16 [K02878]
- SXIM_20580: 50S ribosomal protein L17 [K02879]
- SXIM_20710: 50S ribosomal protein L18 [K02881]
- SXIM_44110: ribosomal protein L19 [K02884]
- SXIM_04440: 50S ribosomal protein L20 [K02887]
- SXIM_15360: 50S ribosomal protein L21 [K02888]
- SXIM_20820: 50S ribosomal protein L22 [K02890]
- SXIM_20850: 50S ribosomal protein L23 [K02892]
- SXIM_20760: 50S ribosomal protein L24 [K02895]
- SXIM_19130: 50S ribosomal protein L25 [K02897]
- SXIM_15350: rpmA protein [K02899]
- SXIM_23430: 50S ribosomal protein L28 [K02902]
- SXIM_43800: ribosomal protein L28 [K02902]
- SXIM_20790: 50S ribosomal protein L29 [K02904]
- SXIM_20690: 50S ribosomal protein L30 [K02907]
- SXIM_41300: 50S ribosomal protein L31 [K02909]
- SXIM_23450: 50S ribosomal protein L31 type B [K02909]
- SXIM_19740: LSU ribosomal protein L31p [K02909]
- SXIM_43900: 50S ribosomal protein L32 [K02911]
- SXIM_00200: 50S ribosomal protein L32 [K02911]
- SXIM_23440: 50S ribosomal protein L33 [K02913]
- SXIM_21270: 50S ribosomal protein L33 [K02913]
- SXIM_26820: 50s ribosomal protein l34 [K02914]
- SXIM_04450: 50S ribosomal protein L35 [K02916]
- SXIM_20630: 50S ribosomal protein L36 [K02919]
- rrnA (SXIM_r012): 16S ribosomal RNA [K01977]
- rrnD (SXIM_r042): 16S ribosomal RNA [K01977]
- rrnE (SXIM_r052): 16S ribosomal RNA [K01977]
- rrnC (SXIM_r032): 16S ribosomal RNA [K01977]
- rrnB (SXIM_r022): 16S ribosomal RNA [K01977]
- rrnD (SXIM_r043): 23S ribosomal RNA [K01980]
- rrnB (SXIM_r023): 23S ribosomal RNA [K01980]
- rrnC (SXIM_r033): 23S ribosomal RNA [K01980]
- rrnA (SXIM_r013): 23S ribosomal RNA [K01980]
- rrnE (SXIM_r053): 23S ribosomal RNA [K01980]
- rrnA (SXIM_r011): 5S ribosomal RNA [K01985]
- rrnB (SXIM_r021): 5S ribosomal RNA [K01985]
- rrnC (SXIM_r031): 5S ribosomal RNA [K01985]
- rrnD (SXIM_r041): 5S ribosomal RNA [K01985]
- rrnE (SXIM_r051): 5S ribosomal RNA [K01985]

The pathway described above: Ribosome - Streptomyces xiamenensis
KEGG pathway sxi03010
Class: Genetic Information Processing > Translation
